Amino sugar and nucleotide sugar metabolism - Chryseobacterium suipulveris
KEGG pathway csup00520
Organism: Chryseobacterium suipulveris (Prokaryotes > Bacteria > Bacteroidota > Chryseobacterium)
Projected from a reference pathway through KEGG orthologs, so not all of it need apply to this organism.
Only part of this genome's gene assignments is listed here.
Class: Metabolism > Glycan biosynthesis and metabolism

[GDP-Man biosynthesis, Fru-6P => GDP-Man (module M01000, complete in this genome)]
1. D-Fructose 6-phosphate <=> D-Mannose 6-phosphate. D-Mannose 6-phosphate <=> D-Fructose 6-phosphate (R00772, EC 5.3.1.8). Catalysed by mannose-6-phosphate isomerase: MTP09_11640.
2. D-Mannose 6-phosphate <=> D-Mannose 1-phosphate (R01818, EC 5.4.2.8). Catalysed by phosphomannomutase: glmM (MTP09_00035).
3. D-Mannose 1-phosphate <=> GDP-mannose. GTP + D-Mannose 1-phosphate <=> Diphosphate + GDP-mannose (R00885, EC 2.7.7.13). Catalysed by mannose-1-phosphate guanylyltransferase: MTP09_00385.

[UDP-GlcA/GalA biosynthesis, UDP-Glc => UDP-GlcA => UDP-GalA (module M00999, complete in this genome)]
1. UDP-glucose => UDP-glucuronate. UDP-glucose + H2O + 2 NAD+ <=> UDP-glucuronate + 2 NADH + 2 H+ (R00286, EC 1.1.1.22). Catalysed by UDPglucose 6-dehydrogenase: MTP09_01680.
2. UDP-glucuronate <=> UDP-D-galacturonate (R01385, EC 5.1.3.6). Catalysed by UDP-glucuronate 4-epimerase: MTP09_14030.

[UDP-MurNAc biosynthesis, Fru-6P => UDP-MurNAc (module M00995, partly present)]
1. D-Fructose 6-phosphate => D-Glucosamine 6-phosphate. L-Glutamine + D-Fructose 6-phosphate <=> L-Glutamate + D-Glucosamine 6-phosphate (R00768, EC 2.6.1.16). Catalysed by glutamine---fructose-6-phosphate transaminase (isomerizing): glmS (MTP09_10465).
2. D-Glucosamine 6-phosphate <=> alpha-D-Glucosamine 1-phosphate. Reaction R02060.
3. alpha-D-Glucosamine 1-phosphate => N-Acetyl-alpha-D-glucosamine 1-phosphate. Reaction R05332.
4. N-Acetyl-alpha-D-glucosamine 1-phosphate => UDP-N-acetyl-alpha-D-glucosamine. Reaction R00416.
5. UDP-N-acetyl-alpha-D-glucosamine => UDP-N-acetyl-3-(1-carboxyvinyl)-D-glucosamine. Phosphoenolpyruvate + UDP-N-acetyl-alpha-D-glucosamine <=> UDP-N-acetyl-3-(1-carboxyvinyl)-D-glucosamine + Orthophosphate (R00660, EC 2.5.1.7). Catalysed by UDP-N-acetylglucosamine 1-carboxyvinyltransferase: murA (MTP09_03920).
6. UDP-N-acetyl-3-(1-carboxyvinyl)-D-glucosamine => UDP-N-acetylmuramate. UDP-N-acetylmuramate + NAD+ <=> UDP-N-acetyl-3-(1-carboxyvinyl)-D-glucosamine + NADH + H+ (R03191, EC 1.3.1.98). Catalysed by UDP-N-acetylmuramate dehydrogenase: murB (MTP09_11795). Alternatively: UDP-N-acetylmuramate + NADP+ <=> UDP-N-acetyl-3-(1-carboxyvinyl)-D-glucosamine + NADPH + H+ (R03192, EC 1.3.1.98). Catalysed by UDP-N-acetylmuramate dehydrogenase: murB.

[UDP-Glc biosynthesis, Glc => UDP-Glc (module M00549, partly present)]
1. alpha-D-Glucose => alpha-D-Glucose 6-phosphate. ATP + alpha-D-Glucose <=> ADP + alpha-D-Glucose 6-phosphate (R01786, EC 2.7.1.2). Catalysed by glucokinase: MTP09_14045.
2. alpha-D-Glucose 6-phosphate <=> D-Glucose 1-phosphate. D-Glucose 1-phosphate <=> alpha-D-Glucose 6-phosphate (R00959, EC 5.4.2.2). Catalysed by phosphoglucomutase: MTP09_07720.
3. D-Glucose 1-phosphate <=> UDP-glucose. Reaction R00289.

[UDP-MurNAc biosynthesis, anhMurNAc => UDP-MurNAc (module M00996, partly present)]
1. 1,6-Anhydro-N-acetyl-beta-muramate => N-Acetylmuramic acid 6-phosphate. ATP + 1,6-Anhydro-N-acetyl-beta-muramate + H2O <=> ADP + N-Acetylmuramic acid 6-phosphate (R12755, EC 2.7.1.170). Catalysed by anhydro-N-acetylmuramic acid kinase: MTP09_07125.
2. N-Acetylmuramic acid 6-phosphate => N-Acetylmuramate. Reaction R11785.
3. N-Acetylmuramate => N-Acetylmuramic acid alpha-1-phosphate. Reaction R11024.
4. N-Acetylmuramic acid alpha-1-phosphate => UDP-N-acetylmuramate. N-Acetylmuramic acid alpha-1-phosphate + UTP <=> UDP-N-acetylmuramate + Diphosphate (R11025, EC 2.7.7.99). Catalysed by N-acetyl-alpha-D-muramate 1-phosphate uridylyltransferase: MTP09_00610.

[Further reactions]
UDP-glucose <=> UDP-alpha-D-galactose (R00291, EC 5.1.3.2). Catalysed by UDP-glucose 4-epimerase: galE (MTP09_04900).
D-Glucosamine 6-phosphate => D-Fructose 6-phosphate. D-Glucosamine 6-phosphate + H2O <=> D-Fructose 6-phosphate + Ammonia (R00765, EC 3.5.99.6). Catalysed by glucosamine-6-phosphate deaminase: nagB (MTP09_08410).
UDP-N-acetyl-alpha-D-glucosamine <=> UDP-N-acetyl-D-galactosamine (R00418, EC 5.1.3.7). Catalysed by UDP-N-acetylglucosamine/UDP-N-acetyl-alpha-D-glucosaminouronate 4-epimerase: MTP09_02420.
Chitobiose => N-Acetyl-D-glucosamine. Chitobiose + H2O <=> 2 N-Acetyl-D-glucosamine (R00022, EC 3.2.1.52). Catalysed by beta-N-acetylhexosaminidase: MTP09_13355.
alpha-D-Glucose 6-phosphate <=> beta-D-Fructose 6-phosphate (R02740, EC 5.3.1.9). Catalysed by glucose-6-phosphate isomerase: pgi (MTP09_13595).
alpha-D-Glucose 6-phosphate <=> D-Fructose 6-phosphate (R13199, EC 5.3.1.9). Catalysed by glucose-6-phosphate isomerase: pgi.
D-Glucose 1-phosphate <=> ADP-glucose. ATP + D-Glucose 1-phosphate <=> Diphosphate + ADP-glucose (R00948, EC 2.7.7.27). Catalysed by glucose-1-phosphate adenylyltransferase: MTP09_09335.
D-Glucose 1-phosphate => dTDP-glucose. dTTP + D-Glucose 1-phosphate <=> Diphosphate + dTDP-glucose (R02328, EC 2.7.7.24). Catalysed by glucose-1-phosphate thymidylyltransferase: rfbA (MTP09_02665), MTP09_12890.

[Modules complete in this genome]
UDP-GlcA/GalA biosynthesis, UDP-Glc => UDP-GlcA => UDP-GalA (M00999)
GDP-Man biosynthesis, Fru-6P => GDP-Man (M01000)
